N-acetylneuraminate degradation in Micromonospora sagamiensis

Class: Amino-sugar metabolism. Proteins placed by automatic annotation (unreviewed entries).

Sub-pathway: D-fructose 6-phosphate from N-acetylneuraminate
Step 3 of 5: N-acylglucosamine-6-phosphate 2-epimerase (EC 5.1.3.9). Genes: JD81_02871 (A0A562WH74)
  an N-acyl-D-glucosamine 6-phosphate = an N-acyl-D-mannosamine 6-phosphate [RHEA:23932]
